Peptidoglycan biosynthesis in unclassified Coprococcus (metagenomic species pangenome msp_0945)
Subsystem of Gut microbiome atlas model msp_0945, a genome-scale metabolic model of unclassified Coprococcus (metagenomic species pangenome msp_0945). It holds 7 reactions.
The model file names no subsystems; reactions are grouped by the subsystem or pathway that their identifiers have in BiGG, VMH, KEGG or MetaCyc, so a group may be only a fragment of its pathway.

- ATP + Ala-Ala + UDP-N-acetylmuramoyl-L-alanyl-D-glutamyl-L-lysine → ADP + Phosphate + H+ + UDP-N-acetylmuramoyl-L-alanyl-D-glutamyl-L-lysyl-D-alanyl-D-alanine in the cytosol. UDP-N-acetylmuramoyl-L-alanyl-D-glutamyl-L-lysine:alanyl-D-alanine (EC 6.3.2.10), no gene assigned.
- ATP + Ala-Ala + UDP-N-acetylmuramoyl-L-alanyl-gamma-D-glutamyl-L-lysine → ADP + Phosphate + H+ + UDPMurAc(oyl-L-Ala-D-gamma-Glu-L-Lys-D-Ala-D-Ala) in the cytosol. UDP-N-acetylmuramoyl-L-alanyl-D-glutamyl-L-lysine:alanyl-D-alanine (EC 6.3.2.10), no gene assigned.
- Undecaprenylphosphate + UDPMurAc(oyl-L-Ala-D-gamma-Glu-L-Lys-D-Ala-D-Ala) ⇌ UMP + MurAc(oyl-L-Ala-D-gamma-Glu-L-Lys-D-Ala-D-Ala)-diphospho- undecaprenol in the cytosol. UDPMurAc(oyl-L-Ala-D-gamma-Glu-L-Lys-D-Ala-D-Ala):undecaprenyl- (EC 2.7.8.13), no gene assigned.
- Undecaprenylphosphate + UDP-N-acetylmuramoyl-L-alanyl-D-glutamyl-6-carboxy-L-lysyl-D-alanyl- D-alanine ⇌ UMP + Undecaprenyl-diphospho-N-acetylmuramoyl-L-alanyl-D-glutamyl-meso-2-6-diaminopimeloyl-D-alanyl-D-alanine in the cytosol. UDPMurAc(oyl-L-Ala-D-gamma-Glu-L-Lys-D-Ala-D-Ala):undecaprenyl- (EC 2.7.8.13), no gene assigned.
- UDP-N-acetylglucosamine + Undecaprenyl-diphospho-N-acetylmuramoyl-L-alanyl-D-glutamyl-meso-2-6-diaminopimeloyl-D-alanyl-D-alanine ⇌ UDP + Undecaprenyl-diphospho-N-acetylmuramoyl--N-acetylglucosamine-L-ala-D-glu-meso-2-6-diaminopimeloyl-D-ala-D-ala in the cytosol. UDP-N-acetylglucosamine-N-acetylmuramyl-(pentapeptide)pyrophosphoryl-undecaprenol N-acetylglucosamine transferase (EC 2.4.1.227), no gene assigned.
- UDP-N-acetylglucosamine + MurAc(oyl-L-Ala-D-gamma-Glu-L-Lys-D-Ala-D-Ala)-diphospho- undecaprenol ⇌ UDP + Undecaprenyl-diphospho-N-acetylmuramoyl-(N-acetylglucosamine)-L-alanyl-gamma-D-glutamyl-L-lysyl-D-alanyl-D-alanine in the cytosol. UDP-N-acetylglucosamine-N-acetylmuramyl-(pentapeptide)pyrophosphoryl-undecaprenol N-acetylglucosamine transferase (EC 2.4.1.227), no gene assigned.
- H2O + Bactoprenyl diphosphate → Phosphate + H+ + Undecaprenylphosphate in the cytosol. Undecaprenyl-diphosphate phosphohydrolase (EC 3.6.1.27), no gene assigned.